A KEGG organism pathway
Organism: Bombiscardovia nodaiensis (Prokaryotes > Bacteria > Actinomycetota > Bombiscardovia)
Genes are placed on KEGG's reference pathway by orthology. The organism may not use every step.

Reactions
* 7,8-Dihydroneopterin => 6-(Hydroxymethyl)-7,8-dihydropterin. 7,8-Dihydroneopterin <=> Glycolaldehyde + 6-(Hydroxymethyl)-7,8-dihydropterin (R03504, EC 4.1.2.25). Catalysed by dihydroneopterin aldolase / 2-amino-4-hydroxy-6-hydroxymethyldihydropteridine diphosphokinase: KIM372_05190.
* 6-(Hydroxymethyl)-7,8-dihydropterin => 6-Hydroxymethyl-7,8-dihydropterin diphosphate. ATP + 6-(Hydroxymethyl)-7,8-dihydropterin <=> AMP + 6-Hydroxymethyl-7,8-dihydropterin diphosphate (R03503, EC 2.7.6.3). Catalysed by dihydroneopterin aldolase / 2-amino-4-hydroxy-6-hydroxymethyldihydropteridine diphosphokinase: KIM372_05190.
* Dihydropteroate => Dihydrofolate. ATP + Dihydropteroate + L-Glutamate <=> ADP + Orthophosphate + Dihydrofolate (R02237, EC 6.3.2.12, 6.3.2.17). Catalysed by dihydrofolate synthase / folylpolyglutamate synthase: folC (KIM372_11350).
* Dihydrofolate <=> Tetrahydrofolate. Tetrahydrofolate + NAD+ <=> Dihydrofolate + NADH + H+ (R00936, EC 1.5.1.3). Catalysed by dihydrofolate reductase: dfrA (KIM372_04850).
* Dihydrofolate <=> Tetrahydrofolate. Tetrahydrofolate + NADP+ <=> Dihydrofolate + NADPH + H+ (R00939, EC 1.5.1.3). Catalysed by dihydrofolate reductase: dfrA.
* Dihydrofolate <=> Folate. Dihydrofolate + NAD+ <=> Folate + NADH + H+ (R02235, EC 1.5.1.3). Catalysed by dihydrofolate reductase: dfrA.
* Folate => Tetrahydrofolate. Tetrahydrofolate + 2 NAD+ <=> Folate + 2 NADH + 2 H+ (R00937, EC 1.5.1.3). Catalysed by dihydrofolate reductase: dfrA.
* Tetrahydrofolate <=> THF-L-glutamate. ATP + Tetrahydrofolate + L-Glutamate <=> ADP + Orthophosphate + THF-L-glutamate (R00942, EC 6.3.2.17). Catalysed by dihydrofolate synthase / folylpolyglutamate synthase: folC.
* Folate => Tetrahydrofolate. Tetrahydrofolate + 2 NADP+ <=> Folate + 2 NADPH + 2 H+ (R00940, EC 1.5.1.3). Catalysed by dihydrofolate reductase: dfrA.
* Dihydrofolate <=> Folate. Dihydrofolate + NADP+ <=> Folate + NADPH + H+ (R02236, EC 1.5.1.3). Catalysed by dihydrofolate reductase: dfrA.
* 7,8-Dihydrobiopterin => Tetrahydrobiopterin. Tetrahydrobiopterin + NADP+ <=> 7,8-Dihydrobiopterin + NADPH + H+ (R11765, EC 1.5.1.3). Catalysed by dihydrofolate reductase: dfrA.
* THF-polyglutamate <=> THF-polyglutamate. ATP + THF-polyglutamate(n) + L-Glutamate <=> ADP + Orthophosphate + THF-polyglutamate(n+1) (R04241, EC 6.3.2.17). Catalysed by dihydrofolate synthase / folylpolyglutamate synthase: folC.

Compounds on the reference map, across all species
GTP; Tetrahydrofolate; 5-Phospho-alpha-D-ribose 1-diphosphate; 4-Hydroxybenzoate; Chorismate; Glycolaldehyde; Dihydrobiopterin; Tetrahydrobiopterin; Dihydrofolate; Folate; 4-Aminobenzoate; Sepiapterin; Dihydropteroate; 5,6,7,8-Tetrahydromethanopterin; 6-(Hydroxymethyl)-7,8-dihydropterin; 2,5-Diamino-6-(5-phospho-D-ribosylamino)pyrimidin-4(3H)-one; Pyrimidodiazepine; 7,8-Dihydrobiopterin; THF-polyglutamate; 6-Pyruvoyltetrahydropterin; 6-Lactoyl-5,6,7,8-tetrahydropterin; 6-Hydroxymethyl-7,8-dihydropterin diphosphate; 7,8-Dihydroneopterin; 7,8-Dihydroneopterin 3'-triphosphate; Formamidopyrimidine nucleoside triphosphate; 2,5-Diaminopyrimidine nucleoside triphosphate; Molybdopterin; Dihydroneopterin phosphate; Neopterin; 7,8-Dihydromethanopterin; 2,5-Diamino-6-(5'-triphosphoryl-3',4'-trihydroxy-2'-oxopentyl)-amino-4-oxopyrimidine; Biopterin; THF-L-glutamate; 4-Amino-4-deoxychorismate; 4a-Hydroxytetrahydrobiopterin; 7-Cyano-7-carbaguanine; 7-Aminomethyl-7-carbaguanine; Molybdoenzyme molybdenum cofactor; Precursor Z; Tetrahydrosarcinapterin; Adenylated molybdopterin; Guanylyl molybdenum cofactor; 6-Carboxy-5,6,7,8-tetrahydropterin; 7-Carboxy-7-carbaguanine; L-threo-Tetrahydrobiopterin; 4-(beta-D-Ribofuranosyl)aniline 5'-phosphate; N-[(7,8-Dihydropterin-6-yl)methyl]-4-(beta-D-ribofuranosyl)aniline 5'-phosphate; 7,8-Dihydroneopterin 2'-phosphate; 7,8-Dihydroneopterin 2',3'-cyclic phosphate; 5,6,7,8-Tetrahydromonapterin; 7,8-Dihydromonapterin; 7,8-Dihydroxanthopterin; 7,8-Dihydromonapterin 3'-triphosphate; 4-(beta-D-Ribofuranosyl)phenol 5'-phosphate; (8S)-3',8-Cyclo-7,8-dihydroguanosine 5'-triphosphate; Cytidylyl molybdenum cofactor; Thio-molybdenum cofactor; 6-(1'-Hydroxy-2'-oxopropyl)-tetrahydropterin

The pathway described above: Folate biosynthesis - Bombiscardovia nodaiensis
KEGG pathway bnk00790
Class: Metabolism > Metabolism of cofactors and vitamins

Related pathways
* Purine metabolism; Benzoate degradation; Phenylalanine, tyrosine and tryptophan biosynthesis; One carbon pool by folate; Methane metabolism
